Reactions with no subsystem in unclassified Lachnospiraceae (metagenomic species pangenome msp_1662) (part 1 of 2)
Subsystem of Gut microbiome atlas model msp_1662, a genome-scale metabolic model of unclassified Lachnospiraceae (metagenomic species pangenome msp_1662). It holds 430 reactions.

1. Triphosphate phosphohydrolase, EC 3.6.1.25, 3.6.1.1
   Phosphate + PPi → H2O + Triphosphate  (cytosol)

2. ATP:polyphosphate phosphotransferase, EC 2.7.4.1
   ADP + H+ + Triphosphate → ATP + PPi  (cytosol)

3. adenylate kinase (Inorganic triphosphate), EC 2.7.4.3
   AMP + H+ + Triphosphate ⇌ ADP + PPi  (cytosol)

4. Adenosine 3',5'-bisphosphate 3'(2')-phosphohydrolase, EC 3.1.3.7
   H2O + Adenosine 3-5-bisphosphate → Phosphate + AMP + H+  (cytosol)

5. S-Adenosyl-L-homocysteine aminohydrolase, EC 3.5.4.28
   NH3 + S-Inosyl-L-homocysteine → H2O + S-Adenosyl-homocysteine + H+  (cytosol)

6. uroporphyrinogen methyltransferase, EC 2.1.1.107
   2 S-Adenosyl-L-methionine + UroporphyrinogenIII ⇌ 2 S-Adenosyl-homocysteine + 4 H+ + Sirohydrochlorin  (cytosol)

7. sirohydrochlorin ferrochelatase
   Fe2+ + Sirohydrochlorin ⇌ 2 H+ + Siroheme  (cytosol)

8. Biomass_Bacteria
   54.613 H2O + 59.98 ATP + 0.001787 NAD + 4.5e-05 NADH + 0.000335 NADPH + 0.000112 NADP + 0.000168 CoA + 0.01128 NH3 + 0.000223 FAD + 0.000223 Pyridoxal phosphate + 0.000223 S-Adenosyl-L-methionine + 0.000279 Acetyl-CoA + 0.2557 L-Glutamate + 0.000223 Heme + 0.003008 Mn2+ + 0.5953 Glycine + 0.003008 Zn2+ + 0.4991 L-Alanine + 0.2091 GTP + 0.3334 L-Lysine + 0.2342 L-Aspartate + 0.000223 GSH + 0.00376 Sulfate + 0.2874 L-Arginine + 0.1298 CTP + 0.2557 L-Glutamine + 0.2097 L-Serine + 0.000223 TPP + 0.003008 Cu2+ + 0.1493 L-Methionine + 0.1401 UTP + 0.004512 Ca2+ + 0.05523 L-Tryptophan + 0.18 L-Phenylalanine + 0.134 L-Tyrosine + 3.1e-05 Malonyl-CoA + 9.8e-05 Succinyl-CoA + 0.08899 L-Cysteine + 0.000223 Tetrahydrofolate + 0.004512 Cl- + 0.4378 L-Leucine + 0.02481 dATP + 0.03327 Putrescine + 0.0921 L-Histidine + 0.000223 5-10-Methylenetetrahydrofolate + 0.2148 L-Proline + 0.2342 L-Asparagine + 0.003008 Co2+ + 0.4119 L-Valine + 0.2465 L-Threonine + 0.000223 10-Formyltetrahydrofolate + 0.000223 Chorismate + 0.000223 Riboflavin + 0.02561 dGTP + 0.007519 Mg + 0.006744 Spermidine + 0.2823 L-Isoleucine + 0.000223 5-Methyltetrahydrofolate + 0.02561 dCTP + 0.02481 TTP + 0.000223 Siroheme + 5.5e-05 Bactoprenyl diphosphate + 0.006767 Fe2+ + 0.006767 fe3 + 0.001345 two linked disacharide tripeptide murein units (uncrosslinked, middle of chain) + 0.000605 two disacharide linked murein units, tripeptide crosslinked tetrapeptide (A2pm->D-ala) (middle of chain) + 0.005381 two linked disacharide tetrapeptide murein units (uncrosslinked, middle of chain) + 0.005448 two disacharide linked murein units, tetrapeptide corsslinked tetrapeptide (A2pm->D-ala) (middle of chain) + 0.000673 three disacharide linked murein units (tetrapeptide crosslinked tetrapeptide (A2pm->D-ala) & tetrapeptide corsslinked tetrapeptide (A2pm->D-ala)) (middle of chain) → 59.81 ADP + 58.8062 Phosphate + 0.7498 PPi + 59.81 H+ + Biomass  (cytosol)

9. ATP:D-fructose 6-phosphotransferase, EC 2.7.1.1, 2.7.1.4
   ATP + D-Fructose → ADP + D-fructose-6-phosphate  (cytosol)

10. Pyrophosphate:D-fructose-6-phosphate 1-phosphotransferase, EC 2.7.1.90
   PPi + D-fructose-6-phosphate → Phosphate + H+ + D-fructose-1,6-bisphosphate  (cytosol)

11. CTP:D-fructose-6-phosphate 1-phosphotransferase, EC 2.7.1.11
   CTP + D-fructose-6-phosphate → CDP + D-fructose-1,6-bisphosphate  (cytosol)

12. CTP:pyruvate O2-phosphotransferase, EC 2.7.1.40
   Phosphoenolpyruvate + CDP → Pyruvate + CTP  (cytosol)

13. 2-Acetolactate pyruvate-lyase (carboxylating), EC 2.2.1.6
   TPP + ALCTT ⇌ Pyruvate + 2-Hydroxyethyl-ThPP  (cytosol)

14. rxn05938, EC 1.2.7.1
   CoA + Pyruvate + Oxidizedferredoxin → CO2 + Acetyl-CoA + H+ + Reducedferredoxin  (cytosol)

15. Acetyl-CoA:maltose O-acetyltransferase, EC 2.3.1.79
   Acetyl-CoA + Maltose → CoA + Acetyl-maltose  (cytosol)

16. Acyl-CoA:beta-D-galactoside 6-acetyltransferase, EC 2.3.1.18
   Acetyl-CoA + beta-D-Galactoside → CoA + 6-Acetyl-beta-D-galactoside  (cytosol)

17. Acetyl-CoA:carbon-dioxide ligase (ADP-forming), EC 6.4.1.2
   Acetyl-CoA + Carboxybiotin-carboxyl-carrier protein → Malonyl-CoA + Holo-[carboxylase]  (cytosol)

18. fatty acid synthase (n-C8:0), lumped reaction, EC 2.3.1.85
   6 NADPH + Acetyl-CoA + 8 H+ + 3 Malonyl-CoA → 2 H2O + 6 NADP + 4 CoA + 3 CO2 + octanoate  (cytosol)

19. fatty-acid-CoA ligase (octanoate transport via vectoral Co-A coupling), EC 6.2.1.3
   ATP + CoA + H+ + octanoate → PPi + AMP + Octanoyl-CoA  (cytosol)

20. fatty acid synthase (n-C10:0), EC 2.3.1.85
   2 NADPH + 3 H+ + Malonyl-CoA + octanoate → H2O + 2 NADP + CoA + CO2 + Decanoate  (cytosol)

21. fatty-acid-CoA ligase (decanoate transport via vectoral Co-A coupling), EC 6.2.1.3
   ATP + CoA + H+ + Decanoate → PPi + AMP + Decanoyl-CoA  (cytosol)

22. fatty acid synthase (n-C12:0), EC 2.3.1.85
   2 NADPH + 3 H+ + Malonyl-CoA + Decanoate → H2O + 2 NADP + CoA + CO2 + ddca  (cytosol)

23. fatty-acid-CoA ligase (dodecanoate transport via vectoral Co-A coupling), EC 6.2.1.3
   ATP + CoA + H+ + ddca → PPi + AMP + Lauroyl-CoA  (cytosol)

24. fatty acid synthase (n-C14:0), EC 2.3.1.85
   2 NADPH + 3 H+ + Malonyl-CoA + ddca → H2O + 2 NADP + CoA + CO2 + Myristic acid  (cytosol)

25. fatty acid synthase (n-C16:0), EC 2.3.1.85
   2 NADPH + 3 H+ + Malonyl-CoA + Myristic acid → H2O + 2 NADP + CoA + CO2 + Palmitate  (cytosol)

26. fatty acid synthase (n-C18:0), EC 2.3.1.85
   2 NADPH + 3 H+ + Malonyl-CoA + Palmitate → H2O + 2 NADP + CoA + CO2 + ocdca  (cytosol)

27. fatty-acid-CoA ligase (octadecanoate transport via vectoral Co-A coupling), EC 6.2.1.3
   ATP + CoA + H+ + ocdca → PPi + AMP + strcoa  (cytosol)

28. G3POA_BS, EC 2.3.1.15
   Glycerol-3-phosphate + 0.1 Palmitoyl-CoA + 0.03 strcoa + 0.03 Myristoyl-CoA + 0.07 fa11coa + 0.17 fa12coa + 0.01 fa1coa + 0.2 fa3coa + 0.34 fa4coa + 0.05 fa6coa ⇌ CoA + 0.01 1ag3p_BS  (cytosol)

29. glycerol-3-phosphate O-acyltransferase, EC 2.3.1.15
   Glycerol-3-phosphate + 0.1 Palmitoyl-CoA + 0.03 strcoa + 0.03 Myristoyl-CoA + 0.07 Iso-C17:0 CoA + 0.17 Anteiso-C17:0 CoA + 0.01 Iso-C14:0 CoA + 0.2 Iso-C15:0 CoA + 0.34 Anteiso-C15:0 CoA + 0.05 Iso-C16:0 CoA ⇌ CoA + 0.01 1ag3p_BS  (cytosol)

30. stearoyl-1-acylglycerol-3-phosphate O-acyltransferase, EC 2.3.1.51
   strcoa + 1-octadecanoyl-sn-glycerol 3-phosphate → CoA + 1,2-dioctadecanoyl-sn-glycerol 3-phosphate  (cytosol)

31. CDP-diacylglycerol synthetase (n-C18:0), EC 2.7.7.41
   CTP + 1,2-dioctadecanoyl-sn-glycerol 3-phosphate ⇌ PPi + CDP-1,2-dioctadecanoylglycerol  (cytosol)

32. Phosphatidylglycerol synthase (n-C18:0), EC 2.7.8.5
   Glycerol-3-phosphate + CDP-1,2-dioctadecanoylglycerol ⇌ CMP + Phosphatidylglycerophosphate dioctadecanoyl  (cytosol)

33. Phosphatidylserine syntase (n-C18:0), EC 2.7.8.8
   L-Serine + CDP-1,2-dioctadecanoylglycerol → CMP + H+ + phosphatidylserine dioctadecanoyl  (cytosol)

34. Phosphatidylserine decarboxylase (n-C18:0), EC 4.1.1.65
   2 H+ + phosphatidylserine dioctadecanoyl ⇌ CO2 + phosphatidylethanolamine dioctadecanoyl  (cytosol)

35. fatty acid synthase (n-C24:0), lumped reaction, EC 2.3.1.85
   6 NADPH + 9 H+ + 3 Malonyl-CoA + ocdca → 3 H2O + 6 NADP + 3 CoA + 3 CO2 + tetracosanoate  (cytosol)

36. fatty acid synthase (n-C26:0), EC 2.3.1.85
   2 NADPH + 3 H+ + Malonyl-CoA + tetracosanoate → H2O + 2 NADP + CoA + CO2 + hexacosanoate  (cytosol)

37. fatty-acid--CoA ligase (n-C26:0), peroxisomal, EC 6.2.1.3
   ATP + CoA + H+ + hexacosanoate → PPi + AMP + Hexacosanoyl-CoA  (cytosol)

38. fatty-acid--CoA ligase (n-C24:0), peroxisomal, EC 6.2.1.3
   ATP + CoA + H+ + tetracosanoate → PPi + AMP + Lignoceroyl-CoA  (cytosol)

39. biotin-carboxyl-carrier-protein:carbon-dioxide ligase (ADP-forming), EC 6.3.4.14
   ATP + H2CO3 + Holo-[carboxylase] ⇌ ADP + Phosphate + H+ + Carboxybiotin-carboxyl-carrier protein  (cytosol)

40. D-glucose O-acetyltransferase, EC 2.3.1.79
   Acetyl-CoA + D-Glucose → CoA + 6-Acetyl-D-glucose  (cytosol)

41. acetyl-CoA:phosphinothricin N-acetyltransferase, EC 2.3.1.183
   Acetyl-CoA + Phosphinothricin ⇌ CoA + N-Acetylphinothricin  (cytosol)

42. L-Glutamate:ferredoxin oxidoreductase (transaminating), EC 1.4.7.1
   2 L-Glutamate + Oxidizedferredoxin ⇌ 2-Oxoglutarate + L-Glutamine + 2 H+ + Reducedferredoxin  (cytosol)

43. 4-Hydroxy-L-glutamate:2-oxoglutarate aminotransferase, EC 2.6.1.23, 2.6.1.1
   2-Oxoglutarate + 4-Hydroxy-L-glutamate ⇌ L-Glutamate + 4-Hydroxy-2-oxoglutarate  (cytosol)

44. 10-Formyltetrahydrofolate:L-glutamate ligase (ADP-forming), EC 6.3.2.12, 6.3.2.17
   ATP + L-Glutamate + 10-Formyltetrahydrofolate → ADP + Phosphate + H+ + 10-Formyl-THF-L-glutamate  (cytosol)

45. 10-Formyltetrahydrofolyl L-glutamate:L-glutamate gamma-ligase, EC 6.3.2.17
   ATP + L-Glutamate + 10-Formyl-THF-L-glutamate → ADP + Phosphate + H+ + 10-Formyl-THF-polyglutamate  (cytosol)

46. 2-oxoglutarate synthase (rev), EC 1.2.7.3
   CO2 + H+ + Succinyl-CoA + Reducedferredoxin ⇌ CoA + 2-Oxoglutarate + Oxidizedferredoxin  (cytosol)

47. rxn11732, EC 1.1.1.95
   NADH + 2-Oxoglutarate + H+ → NAD + 2-Hydroxyglutarate  (cytosol)

48. Reduced ferredoxin:H+ oxidoreductase, EC 1.12.7.2
   2 Oxidizedferredoxin + H2 → 2 H+ + 2 Reducedferredoxin  (cytosol)

49. Ferredoxin:NADP+ oxidoreductase, EC 1.18.1.2
   NADP + H+ + Reducedferredoxin ⇌ NADPH + Oxidizedferredoxin  (cytosol)

50. 2-oxobutanoate:ferredoxin 2-oxidoreductase (CoA-propionylating), EC 1.2.7.1, 1.2.7.2
   CoA + 2-Oxobutyrate + Oxidizedferredoxin ⇌ CO2 + H+ + Propionyl-CoA + Reducedferredoxin  (cytosol)

51. 3-(indol-3-yl)pyruvate:ferredoxin oxidoreductase, EC 1.2.7.8
   CO2 + H+ + S-2-(Indol-3-yl)acetyl-CoA + Reducedferredoxin → CoA + Indolepyruvate + Oxidizedferredoxin  (cytosol)

52. Phosphoenolpyruvate:protein-L-histidine N-pros-phosphotransferase, EC 2.7.3.9
   Pyruvate + H+ + Protein N-pros-phosphohistidine → Phosphoenolpyruvate + Protein histidine  (cytosol)

53. UTP:pyruvate O2-phosphotransferase, EC 2.7.1.40
   UDP + Phosphoenolpyruvate → Pyruvate + UTP  (cytosol)

54. PDH2, EC 1.2.7.1
   CoA + Pyruvate + FMN + H+ → CO2 + Acetyl-CoA + FMNH2  (cytosol)

55. TMDSf, EC 2.1.1.45
   5-10-Methylenetetrahydrofolate + dUMP + FMNH2 ⇌ FMN + Tetrahydrofolate + dTMP  (cytosol)

56. 5,6,7,8-Tetrahydrofolate:NAD+ oxidoreductase, EC 1.5.1.3
   NAD + Tetrahydrofolate → NADH + 3 H+ + Folate  (cytosol)

57. 5,6,7,8-Tetrahydrofolate:NADP+ oxidoreductase, EC 1.5.1.3
   NADP + Tetrahydrofolate → NADPH + 3 H+ + Folate  (cytosol)

58. 4-oxalcitromalate aldolase, EC 4.1.3.17
   4-oxalcitromalate ⇌ Pyruvate + Oxaloacetate  (cytosol)

59. Hypothetical enzyme
   H2O + Pyruvate + Glyceraldehyde3-phosphate → Phosphate + CO2 + 1-Deoxy-D-xylulose  (cytosol)

60. thiazole synthesis from xylulose
   L-Tyrosine + L-Cysteine + 1-Deoxy-D-xylulose → H2O + CO2 + NH3 + Pyruvate + 2 H+ + 4-Methyl-5--2-hydroxyethyl-thiazole + 4-Hydroxy-benzylalcohol  (cytosol)

61. rxn90004, EC 2.7.1.40
   Pyruvate + dCTP ⇌ Phosphoenolpyruvate + dCDP  (cytosol)

62. ITP:pyruvate O2-phosphotransferase, EC 2.7.1.40
   Phosphoenolpyruvate + IDP → Pyruvate + ITP  (cytosol)

63. rxn90005, EC 2.7.1.40
   Pyruvate + TTP ⇌ Phosphoenolpyruvate + dTDP  (cytosol)

64. ITP:D-fructose-6-phosphate 1-phosphotransferase, EC 2.7.1.11
   ITP + D-fructose-6-phosphate → IDP + D-fructose-1,6-bisphosphate  (cytosol)

65. adentylate kinase (ITP), EC 2.7.4.3
   AMP + ITP ⇌ ADP + IDP  (cytosol)

66. ITP:Sedoheptulose 7-phosphate 1-phosphotransferase, EC 2.7.1.11
   ITP + Sedoheptulose7-phosphate → IDP + Sedoheptulose 1,7-bisphosphate  (cytosol)

67. 4-hydroxy-benzyl-alcohol dehydrogenase
   NAD + 4-Hydroxy-benzylalcohol ⇌ NADH + H+ + p-Hydroxybenzaldehyde  (cytosol)

68. UTP:D-fructose-6-phosphate 1-phosphotransferase, EC 2.7.1.11
   UTP + D-fructose-6-phosphate → UDP + D-fructose-1,6-bisphosphate  (cytosol)

69. UTP:Sedoheptulose 7-phosphate 1-phosphotransferase, EC 2.7.1.11
   UTP + Sedoheptulose7-phosphate → UDP + Sedoheptulose 1,7-bisphosphate  (cytosol)

70. UDP-N-acetylglucosamine diphosphorylase, EC 2.7.7.23
   UTP + N-Acetyl-D-glucosamine1-phosphate ⇌ PPi + UDP-N-acetyl-D-galactosamine  (cytosol)

71. UDP-N-acetyl-D-galactosamine pyrophosphohydrolase (periplasm), EC 3.6.1.45
   H2O + UDP-N-acetyl-D-galactosamine → UMP + N-Acetyl-D-galactosamine 1-phosphate  (cytosol)

72. UDPMurAc(oyl-L-Ala-D-gamma-Glu-L-Lys-D-Ala-D-Ala):undecaprenyl-, EC 2.7.8.13
   Undecaprenylphosphate + UDP-N-acetylmuramoyl-L-alanyl-D-glutamyl-L-lysyl-D-alanyl-D-alanine ⇌ UMP + N-acetylmuramoyl-L-alanyl-D-glutamyl-L-lysyl-D-alanyl-D-alanine-diphosphoundecaprenol  (cytosol)

73. UDP-N-acetylglucosamine-N-acetylmuramyl-(pentapeptide)pyrophosphoryl-undecaprenol N-acetylglucosamine transferase, EC 2.4.1.227
   UDP-N-acetylglucosamine + N-acetylmuramoyl-L-alanyl-D-glutamyl-L-lysyl-D-alanyl-D-alanine-diphosphoundecaprenol ⇌ UDP + Undecaprenyl-diphospho-N-acetylmuramoyl-(N-acetylglucosamine)-L-alanyl-D-glutamyl-L-lysyl-D-alanyl-D-alanine  (cytosol)

74. Undecaprenyl-diphospho-N-acetylmuramoyl-(N-acetylglucosamine)-, EC 6.3.1.2
   ATP + NH3 + Undecaprenyl-diphospho-N-acetylmuramoyl-(N-acetylglucosamine)-L-alanyl-D-glutamyl-L-lysyl-D-alanyl-D-alanine → ADP + Phosphate + H+ + Undecaprenyl-diphospho-N-acetylmuramoyl-(N-acetylglucosamine)-L-alanyl-D-glutaminyl-L-lysyl-D-alanyl-D-alanine  (cytosol)

75. (S)-2-Aceto-2-hydroxybutanoate pyruvate-lyase (carboxylating), EC 2.2.1.6
   2-Oxobutyrate + 2-Hydroxyethyl-ThPP → TPP + 2-Aceto-2-hydroxybutanoate  (cytosol)

76. D-xylulose-5-phosphate:thiamin diphosphate, EC 2.2.1.1, 2.2.1.3
   TPP + D-Xylulose5-phosphate ⇌ Glyceraldehyde3-phosphate + 2-(1,2-Dihydroxyethyl)-TPP  (cytosol)

77. D-Sedoheptulose-7-phosphate:thiamin diphosphate, EC 2.2.1.1
   TPP + Sedoheptulose7-phosphate ⇌ ribose-5-phosphate + 2-(1,2-Dihydroxyethyl)-TPP  (cytosol)

78. CTP:Sedoheptulose 7-phosphate 1-phosphotransferase, EC 2.7.1.11
   CTP + Sedoheptulose7-phosphate → CDP + Sedoheptulose 1,7-bisphosphate  (cytosol)

79. CTP:N-acylneuraminate cytidylyltransferase, EC 2.7.7.43
   CTP + N-Acylneuraminate → PPi + CMP-N-acylneuraminate  (cytosol)

80. CDP-diacylglycerol synthetase (n-C12:0), EC 2.7.7.41
   CTP + 1,2-didodecanoyl-sn-glycerol 3-phosphate ⇌ PPi + CDP-1,2-didodecanoylglycerol  (cytosol)

81. Phosphatidylglycerol synthase (n-C12:0), EC 2.7.8.5
   Glycerol-3-phosphate + CDP-1,2-didodecanoylglycerol ⇌ CMP + Phosphatidylglycerophosphate didodecanoyl  (cytosol)

82. Phosphatidylserine syntase (n-C12:0), EC 2.7.8.8
   L-Serine + CDP-1,2-didodecanoylglycerol → CMP + H+ + phosphatidylserine didodecanoyl  (cytosol)

83. Phosphatidylserine decarboxylase (n-C12:0), EC 4.1.1.65
   2 H+ + phosphatidylserine didodecanoyl ⇌ CO2 + phosphatidylethanolamine didodecanoyl  (cytosol)

84. CDP-diacylglycerol synthetase (n-C14:0), EC 2.7.7.41
   CTP + 1,2-ditetradecanoyl-sn-glycerol 3-phosphate ⇌ PPi + CDP-1,2-ditetradecanoylglycerol  (cytosol)

85. Phosphatidylglycerol synthase (n-C14:0), EC 2.7.8.5
   Glycerol-3-phosphate + CDP-1,2-ditetradecanoylglycerol ⇌ CMP + Phosphatidylglycerophosphate ditetradecanoyl  (cytosol)

86. Phosphatidylserine syntase (n-C14:0), EC 2.7.8.8
   L-Serine + CDP-1,2-ditetradecanoylglycerol → CMP + H+ + phosphatidylserine ditetradecanoyl  (cytosol)

87. Phosphatidylserine decarboxylase (n-C14:0), EC 4.1.1.65
   2 H+ + phosphatidylserine ditetradecanoyl ⇌ CO2 + phosphatidylethanolamine ditetradecanoyl  (cytosol)

88. CDP-diacylglycerol synthetase (n-C14:1), EC 2.7.7.41
   CTP + 1,2-ditetradec-7-enoyl-sn-glycerol 3-phosphate ⇌ PPi + CDP-1,2-ditetradec-7-enoylglycerol  (cytosol)

89. Phosphatidylglycerol synthase (n-C14:1), EC 2.7.8.5
   Glycerol-3-phosphate + CDP-1,2-ditetradec-7-enoylglycerol ⇌ CMP + Phosphatidylglycerophosphate ditetradec-7-enoyl  (cytosol)

90. Phosphatidylserine syntase (n-C14:1), EC 2.7.8.8
   L-Serine + CDP-1,2-ditetradec-7-enoylglycerol → CMP + H+ + phosphatidylserine ditetradec-7-enoyl  (cytosol)

91. Phosphatidylserine decarboxylase (n-C14:1), EC 4.1.1.65
   2 H+ + phosphatidylserine ditetradec-7-enoyl ⇌ CO2 + phosphatidylethanolamine ditetradec-7-enoyl  (cytosol)

92. CDP-diacylglycerol synthetase (n-C16:0), EC 2.7.7.41
   CTP + 1,2-dihexadecanoyl-sn-glycerol 3-phosphate ⇌ PPi + CDP-1,2-dihexadecanoylglycerol  (cytosol)

93. Phosphatidylglycerol synthase (n-C16:0), EC 2.7.8.5
   Glycerol-3-phosphate + CDP-1,2-dihexadecanoylglycerol → CMP + Phosphatidylglycerophosphate dihexadecanoyl  (cytosol)

94. Phosphatidylserine syntase (n-C16:0), EC 2.7.8.8
   L-Serine + CDP-1,2-dihexadecanoylglycerol → CMP + H+ + phosphatidylserine dihexadecanoyl  (cytosol)

95. Phosphatidylserine decarboxylase (n-C16:0), EC 4.1.1.65
   2 H+ + phosphatidylserine dihexadecanoyl ⇌ CO2 + phosphatidylethanolamine dihexadecanoyl  (cytosol)

96. CDP-diacylglycerol synthetase (n-C16:1), EC 2.7.7.41
   CTP + 1,2-dihexadec-9-enoyl-sn-glycerol 3-phosphate ⇌ PPi + CDP-1,2-dihexadec-9-enoylglycerol  (cytosol)

97. Phosphatidylglycerol synthase (n-C16:1), EC 2.7.8.5
   Glycerol-3-phosphate + CDP-1,2-dihexadec-9-enoylglycerol ⇌ CMP + Phosphatidylglycerophosphate dihexadec-9-enoyl  (cytosol)

98. Phosphatidylserine syntase (n-C16:1), EC 2.7.8.8
   L-Serine + CDP-1,2-dihexadec-9-enoylglycerol → CMP + H+ + phosphatidylserine dihexadec-9-enoyl  (cytosol)

99. Phosphatidylserine decarboxylase (n-C16:1), EC 4.1.1.65
   2 H+ + phosphatidylserine dihexadec-9-enoyl ⇌ CO2 + phosphatidylethanolamine dihexadec-9enoyl  (cytosol)

100. CDP-diacylglycerol synthetase (n-C18:1), EC 2.7.7.41
   CTP + 1,2-dioctadec-11-enoyl-sn-glycerol 3-phosphate ⇌ PPi + CDP-1,2-dioctadec-11-enoylglycerol  (cytosol)

101. Phosphatidylglycerol synthase (n-C18:1), EC 2.7.8.5
   Glycerol-3-phosphate + CDP-1,2-dioctadec-11-enoylglycerol ⇌ CMP + Phosphatidylglycerophosphate dioctadec-11-enoyl  (cytosol)

102. Phosphatidylserine syntase (n-C18:1), EC 2.7.8.8
   L-Serine + CDP-1,2-dioctadec-11-enoylglycerol → CMP + H+ + phosphatidylserine dioctadec-11-enoyl  (cytosol)

103. Phosphatidylserine decarboxylase (n-C18:1), EC 4.1.1.65
   2 H+ + phosphatidylserine dioctadec-11-enoyl ⇌ CO2 + phosphatidylethanolamine dioctadec-11-enoyl  (cytosol)

104. ribonucleoside-triphosphate reductase (CTP) (flavodoxin)
   CTP + flavodoxin (reduced) ⇌ H2O + dCTP + flavodoxin (oxidized)  (cytosol)

105. flavodoxin reductase (NADPH), EC 1.18.1.2
   NADPH + H+ + flavodoxin (oxidized) ⇌ NADP + flavodoxin (reduced)  (cytosol)

106. ribonucleoside-triphosphate reductase (ATP) (flavodoxin)
   ATP + flavodoxin (reduced) ⇌ H2O + dATP + flavodoxin (oxidized)  (cytosol)

107. mevalonate kinase (ctp), EC 2.7.1.36
   CTP + Mevalonic acid → CDP + 5-phosphomevalonate  (cytosol)

108. phosphopantothenate-cysteine ligase, EC 6.3.2.5
   CTP + L-Cysteine + 4-phosphopantothenate → Phosphate + H+ + CDP + (R)-4'-Phosphopantothenoyl-L-cysteine  (cytosol)

109. isoheptadecanoyl-phosphatidate cytidylyltransferase, EC 2.7.7.41
   CTP + 1,2-diisoheptadecanoyl-sn-glycerol 3-phosphate ⇌ PPi + CDP-1,2-diisoheptadecanoylglycerol  (cytosol)

110. isoheptadecanoyl-CDPdiacylglycerol-serine O-phosphatidyltransferase, EC 2.7.8.8
   L-Serine + CDP-1,2-diisoheptadecanoylglycerol → CMP + H+ + Diisoheptadecanoylphosphatidylserine  (cytosol)

111. isoheptadecanoyl-CDPdiacylglycerol:sn-glycerol-3-phosphate 3-phosphatidyltransferase, EC 2.7.8.5
   Glycerol-3-phosphate + CDP-1,2-diisoheptadecanoylglycerol → CMP + Diisoheptadecanoylphosphatidylglycerophosphate  (cytosol)

112. anteisoheptadecanoyl-phosphatidate cytidylyltransferase, EC 2.7.7.41
   CTP + 1,2-dianteisoheptadecanoyl-sn-glycerol 3-phosphate ⇌ PPi + CDP-1,2-dianteisoheptadecanoylglycerol  (cytosol)

113. anteisoheptadecanoyl-CDPdiacylglycerol-serine O-phosphatidyltransferase, EC 2.7.8.8
   L-Serine + CDP-1,2-dianteisoheptadecanoylglycerol → CMP + H+ + Dianteisoheptadecanoylphosphatidylserine  (cytosol)

114. anteisoheptadecanoyl-CDPdiacylglycerol:sn-glycerol-3-phosphate 3-phosphatidyltransferase, EC 2.7.8.5
   Glycerol-3-phosphate + CDP-1,2-dianteisoheptadecanoylglycerol → CMP + Dianteisoheptadecanoylphosphatidylglycerophosphate  (cytosol)

115. isotetradecanoyl-phosphatidate cytidylyltransferase, EC 2.7.7.41
   CTP + 1,2-diisotetradecanoyl-sn-glycerol 3-phosphate ⇌ PPi + CDP-1,2-diisotetradecanoylglycerol  (cytosol)

116. isotetradecanoyl-CDPdiacylglycerol-serine O-phosphatidyltransferase, EC 2.7.8.8
   L-Serine + CDP-1,2-diisotetradecanoylglycerol → CMP + H+ + Diisotetradecanoylphosphatidylserine  (cytosol)

117. isotetradecanoyl-CDPdiacylglycerol:sn-glycerol-3-phosphate 3-phosphatidyltransferase, EC 2.7.8.5
   Glycerol-3-phosphate + CDP-1,2-diisotetradecanoylglycerol → CMP + Diisotetradecanoylphosphatidylglycerophosphate  (cytosol)

118. isopentadecanoyl-phosphatidate cytidylyltransferase, EC 2.7.7.41
   CTP + 1,2-diisopentadecanoyl-sn-glycerol 3-phosphate ⇌ PPi + CDP-1,2-diisopentadecanoylglycerol  (cytosol)

119. isopentadecanoyl-CDPdiacylglycerol-serine O-phosphatidyltransferase, EC 2.7.8.8
   L-Serine + CDP-1,2-diisopentadecanoylglycerol → CMP + H+ + Diisopentadecanoylphosphatidylserine  (cytosol)

120. isopentadecanoyl-CDPdiacylglycerol:sn-glycerol-3-phosphate 3-phosphatidyltransferase, EC 2.7.8.5
   Glycerol-3-phosphate + CDP-1,2-diisopentadecanoylglycerol → CMP + Diisopentadecanoylphosphatidylglycerophosphate  (cytosol)

121. anteisopentadecanoyl-phosphatidate cytidylyltransferase, EC 2.7.7.41
   CTP + 1,2-dianteisopentadecanoyl-sn-glycerol 3-phosphate ⇌ PPi + CDP-1,2-dianteisopentadecanoylglycerol  (cytosol)

122. anteisopentadecanoyl-CDPdiacylglycerol-serine O-phosphatidyltransferase, EC 2.7.8.8
   L-Serine + CDP-1,2-dianteisopentadecanoylglycerol → CMP + H+ + Dianteisopentadecanoylphosphatidylserine  (cytosol)

123. anteisopentadecanoyl-CDPdiacylglycerol:sn-glycerol-3-phosphate 3-phosphatidyltransferase, EC 2.7.8.5
   Glycerol-3-phosphate + CDP-1,2-dianteisopentadecanoylglycerol → CMP + Dianteisopentadecanoylphosphatidylglycerophosphate  (cytosol)

124. isohexadecanoyl-phosphatidate cytidylyltransferase, EC 2.7.7.41
   CTP + 1,2-diisohexadecanoyl-sn-glycerol 3-phosphate ⇌ PPi + CDP-1,2-diisohexadecanoylglycerol  (cytosol)

125. isohexadecanoyl-CDPdiacylglycerol-serine O-phosphatidyltransferase, EC 2.7.8.8
   L-Serine + CDP-1,2-diisohexadecanoylglycerol → CMP + H+ + Diisohexadecanoylphosphatidylserine  (cytosol)

126. isohexadecanoyl-CDPdiacylglycerol:sn-glycerol-3-phosphate 3-phosphatidyltransferase, EC 2.7.8.5
   Glycerol-3-phosphate + CDP-1,2-diisohexadecanoylglycerol → CMP + Diisohexadecanoylphosphatidylglycerophosphate  (cytosol)

127. D-Glucose-6-phosphate ketol-isomerase, EC 5.3.1.9
   D-glucose-6-phosphate ⇌ D-fructose-6-phosphate  (cytosol)

128. D-Mannose-6-phosphate ketol-isomerase, EC 5.3.1.8
   D-mannose-6-phosphate ⇌ D-fructose-6-phosphate  (cytosol)

129. trans-1,2-dihydrobenzene-1,2-diol:NADP+ oxidoreductase, EC 1.3.1.20
   NADP + trans-1,2-Dihydrobenzene-1,2-diol → NADPH + H+ + Catechol  (cytosol)

130. Dethiobiotin:sulfur sulfurtransferase, EC 2.8.1.6
   2 S + Dethiobiotin → BIOT + H2S  (cytosol)

131. Biotin:apo-[acetyl-CoA:carbondioxide ligase (ADP-forming)] ligase, EC 6.3.4.15
   ATP + H+ + BIOT + Apo-[acetyl-CoA carboxylase] → PPi + AMP + Holo-[acetyl-CoA carboxylase]  (cytosol)

132. 5-Methyltetrahyfrofolate:(acceptor) oxidoreductase, EC 1.5.1.20, 1.7.99.5
   5-10-Methylenetetrahydrofolate + FADH2 ⇌ FAD + 5-Methyltetrahydrofolate  (cytosol)

133. S-(5-deoxy-D-ribos-5-yl)-L-homocysteine homocysteine-lyase, EC 4.4.1.21
   H2O + S-Ribosylhomocysteine → D-Ribose + Homocysteine  (cytosol)

134. citrate hydro-lyase, EC 4.2.1.3
   Citrate ⇌ Isocitrate  (cytosol)

135. 3-Phospho-D-glyceroyl phosphate phosphohydrolase, EC 3.6.1.7
   H2O + 1,3-Bisphospho-D-glycerate → Phosphate + 2 H+ + 3-Phosphoglycerate  (cytosol)

136. Lactose 6-phosphate galactohydrolase, EC 3.2.1.23
   H2O + Lactose-6-phosphate → Phosphate + H+ + LACT  (cytosol)

137. Lactose galactohydrolase, EC 3.2.1.108, 3.2.1.23
   H2O + LACT → D-Glucose + Galactose  (cytosol)

138. Amylomaltase (maltohexaose), EC 2.4.1.25
   Maltose + Maltohexaose ⇌ D-Glucose + Maltoheptaose  (cytosol)

139. Glucokinase, EC 2.7.1.2
   ATP + D-Glucose → ADP + beta-D-Glucose 6-phosphate  (cytosol)

140. beta-glucosidase (methyl-alpha-D-glucoside), EC 3.2.1.21
   H2O + alpha-Methyl-D-glucoside ⇌ D-Glucose + Methanol  (cytosol)

141. beta-glucosidase, EC 3.2.1.21
   H2O + beta-Methylglucoside ⇌ D-Glucose + Methanol  (cytosol)

142. aldose-1-epimerase, EC 5.1.3.3
   beta D-Galactose ⇌ Galactose  (cytosol)

143. Pyrimidine-5'-nucleotide phosphoribo(deoxyribo)hydrolase, EC 3.2.2.10
   H2O + Pyrimidine 5'-nucleotide → 3 H+ + ribose-5-phosphate + Pyrimidine  (cytosol)

144. ATP:streptomycin 3''-adenylyltransferase, EC 2.7.7.47
   ATP + Streptomycin → PPi + 3''-Adenylylstreptomycin  (cytosol)

145. Purine nucleoside:orthophosphate ribosyltransferase, EC 2.4.2.1
   Phosphate + H+ + Nebularine ⇌ Purine + Ribose 1-phosphate  (cytosol)

146. Shikimate:NADP+ 5-oxidoreductase, EC 1.1.1.25
   NADPH + H+ + 5-Dehydroshikimate → NADP + Shikimate  (cytosol)

147. L-Arabinono-1,5-lactone lactonohydrolase, EC 3.1.1.17
   H2O + L-Arabinono-1,5-lactone → H+ + L-Arabinonate  (cytosol)

148. 2-Acyl-sn-glycero-3-phosphocholine acylhydrolase, EC 3.1.1.5
   H2O + 3-Lysolecithin → Carboxylic acid + H+ + Glycerophosphocholine  (cytosol)

149. 2-Propyn-1-al:NAD+ oxidoreductase, EC 1.2.1.3
   H2O + NAD + 2-Propyn-1-al → NADH + 2 H+ + Propynoate  (cytosol)

150. dTDPglucose 4-epimerase, EC 5.1.3.2
   dTDPglucose ⇌ dTDP-galactose  (cytosol)

151. 2-Acetolactate methylmutase, EC 5.4.99.3, 1.1.1.86
   2-Oxo-3-hydroxyisovalerate → ALCTT  (cytosol)

152. (2R,3S)-2,3-dimethylmalate hydro-lyase (dimethylmaleate-forming), EC 4.2.1.85
   (2R,3S)-2,3-Dimethylmalate ⇌ H2O + Dimethylmaleic acid  (cytosol)

153. Galactosylglycerol galactohydrolase, EC 3.2.1.23
   H2O + Galactosylglycerol → Glycerol + Galactose  (cytosol)

154. Digalactosylceramide galactohydrolase, EC 3.2.1.22
   H2O + Digalactosylceramide → Galactose + Cerebroside  (cytosol)

155. N-Acetylmuramoyl-Ala amidohydrolase, EC 3.5.1.28
   H2O + N-Acetylmuramoyl-Ala ⇌ L-Alanine + N-Acetyl-D-muramoate  (cytosol)

156. N-Acetylmuramoyl-Ala amidohydrolase, EC 3.5.1.28
   H2O + N-Acetylmuramoyl-Ala ⇌ L-Alanine + N-Acetylmuramate  (cytosol)

157. Trihexosylceramide N-acetylhexosaminohydrolase, EC 3.2.1.52
   H2O + Globoside → N-Acetyl-D-chondrosamine + Trihexosylceramide  (cytosol)

158. 3-Phospho-D-erythronate hydro-lyase, EC 4.2.1.11
   3-Phospho-D-erythronate ⇌ H2O + Phosphoenol-4-deoxy-3-tetrulosonate  (cytosol)

159. (S)-4-Amino-5-oxopentanoate:NADP+ 5-oxidoreductase, EC 1.2.1.41
   NADP + Phosphate + L-Glutamate1-semialdehyde ⇌ NADPH + L-Glutamyl 1-phosphate  (cytosol)

160. Androstan-3alpha,17beta-diol:NAD+ oxidoreductase, EC 1.1.1.53
   NADH + H+ + Androstanolone → NAD + Androstan-3alpha,17beta-diol  (cytosol)

161. Glycoprotein-N-acetyl-D-glucosaminyl-phospho-D-mannose, EC 3.1.4.45
   H2O + Glycoprotein N-acetyl-D-glucosaminyl-phospho-D-mannose → N-Acetyl-D-glucosamine + Glycoprotein phospho-D-mannose  (cytosol)

162. Glycodeoxycholate amidohydrolase, EC 3.5.1.24
   H2O + Glycodeoxycholate ⇌ Glycine + Deoxycholate  (cytosol)

163. Taurodeoxycholate amidohydrolase, EC 3.5.1.24
   H2O + Taurodeoxycholate ⇌ Taurine + Deoxycholate  (cytosol)

164. 1-(1-Alkenyl)-sn-glycero-3-phosphocholine acylhydrolase, EC 3.1.1.5
   H2O + 1-Alkenylglycerophosphocholine → H+ + Glycerophosphocholine + Alkenate  (cytosol)

165. ATP:L-methione S-adenosyltransferase, EC 2.5.1.6
   H2O + ATP + Selenomethionine ⇌ Phosphate + PPi + Se-Adenosylselenomethionine  (cytosol)

166. dTDP-6-deoxy-L-mannose:NADP+ 4-oxidoreductase, EC 1.1.1.133
   NADPH + H+ + GDP-4-oxo-L-rhamnose → NADP + GDP-L-rhamnose  (cytosol)

167. rxn03282, EC 1.1.1.1
   NAD + 5beta-Cholestane-3alpha,7alpha,26-triol ⇌ NADH + H+ + 3alpha,7alpha-Dihydroxy-5beta-cholestan-26-al  (cytosol)

168. 3alpha,7alpha-Dihydroxy-5beta-cholestan-26-al:NAD+ oxidoreductase, EC 1.2.1.3
   H2O + NAD + 3alpha,7alpha-Dihydroxy-5beta-cholestan-26-al → NADH + 2 H+ + 3alpha,7alpha-Dihydroxy-5beta-cholestanate  (cytosol)

169. Selenocystathionine Lysteine-lyase (deaminating), EC 4.4.1.1
   H2O + Selenocystathionine ⇌ NH3 + 2-Oxobutyrate + Selenocysteine  (cytosol)

170. Se-Adenosylselenohomocysteine hydrolase, EC 3.3.1.1
   H2O + Se-Adenosylselenohomocysteine ⇌ Adenosine + Selenohomocysteine  (cytosol)

171. Undecaprenyl-diphospho-N-acetylmuramoyl-(N-acetylglucosamine)-, EC 6.3.1.2
   ATP + NH3 + Undecaprenyl-diphospho-N-acetylmuramoyl--N-acetylglucosamine-L-ala-D-glu-meso-2-6-diaminopimeloyl-D-ala-D-ala → ADP + Phosphate + H+ + Undecaprenyl-diphospho-N-acetylmuramoyl-(N-acetylglucosamine)-L-alanyl-D-glutaminyl-meso-2,6-diaminopimeloyl-D-alanyl-D-alanine  (cytosol)

172. Gal-beta1->3GalNAc-beta1->4Gal-beta1->4Glc-beta1->1'Cer, EC 3.2.1.23
   H2O + GA1 → Galactose + GA2  (cytosol)

173. beta-D-Galactosyl-1,4-beta-D-glucosylceramide, EC 3.2.1.52
   H2O + GA2 → N-Acetyl-D-chondrosamine + LacCer  (cytosol)

174. Acylneuraminyl hydrolase, EC 3.2.1.18
   H2O + GQ1 → Neu5Ac + GT1b  (cytosol)

175. rxn03467, EC 3.2.1.18
   H2O + GT1b → Neu5Ac + GD1b  (cytosol)

176. rxn03548, EC 1.1.1.1
   trans-3-Chloro-2-propene-1-ol → 2 H+ + 3-Chloroallyl aldehyde  (cytosol)

177. ADPglucose:sn-glycerol-3-phosphate 2-beta-D-glucosyltransferase, EC 1.2.1.3
   H2O + 3-Chloroallyl aldehyde → 3 H+ + cis-3-Chloroacrylic acid  (cytosol)

178. rxn03549, EC 1.1.1.1
   cis-3-Chloro-2-propene-1-ol → 2 H+ + 3-Chloroallyl aldehyde  (cytosol)

179. trans-hexaprenyltranstransferase, EC 2.5.1.30
   Isopentenyldiphosphate + all-trans-Hexaprenyl diphosphate → PPi + all-trans-Heptaprenyl diphosphate  (cytosol)

180. rxn12008, EC 2.5.1.-
   Isopentenyldiphosphate + all-trans-Heptaprenyl diphosphate → PPi + Farnesylfarnesylgeraniol  (cytosol)

181. (E)-octaprenyl-diphosphate:isopentenyl-diphosphate, EC 2.5.1.11
   Isopentenyldiphosphate + Farnesylfarnesylgeraniol → PPi + Solanesyl diphosphate  (cytosol)

182. (E)-nonaprenyl-diphosphate:isopentenyl-diphosphatenonaprenyltranstransferase, EC 2.5.1.-
   Isopentenyldiphosphate + Solanesyl diphosphate → PPi + all trans Decaprenyl diphosphate  (cytosol)

183. di-trans,poly-cis-decaprenyl-diphosphate:isopentenyl-diphosphate, EC 2.5.1.31
   Isopentenyldiphosphate + all trans Decaprenyl diphosphate → PPi + Bactoprenyl diphosphate  (cytosol)

184. murein polymerizing transglycosylase 2 (three linked units)
   Undecaprenyl-diphospho-N-acetylmuramoyl--N-acetylglucosamine-L-ala-D-glu-meso-2-6-diaminopimeloyl-D-ala-D-ala + two linked disacharide pentapeptide murein units (uncrosslinked, middle of chain) ⇌ Bactoprenyl diphosphate + three linked disacharide pentapeptide murein units (uncrosslinked, middle of chain)  (cytosol)

185. murein crosslinking transpeptidase 1A:(A2pm->D-ala) (periplasm)
   three linked disacharide pentapeptide murein units (uncrosslinked, middle of chain) ⇌ 2 D-Alanine + three disacharide linked murein units (pentapeptide crosslinked tetrapeptide (A2pm->D-ala) tetrapeptide corsslinked tetrapeptide (A2pm->D-ala)) (middle of chain)  (cytosol)

186. murein D,D-carboxypeptidase (murein5px4p) (periplasm), EC 3.4.16.4
   H2O + two disacharide linked murein units, pentapeptide crosslinked tetrapeptide (A2pm->D-ala) (middle of chain) ⇌ D-Alanine + two disacharide linked murein units, tetrapeptide corsslinked tetrapeptide (A2pm->D-ala) (middle of chain)  (cytosol)

187. murein D,D-carboxypeptidase (murein5px4px4p) (periplasm), EC 3.4.16.4
   H2O + three disacharide linked murein units (pentapeptide crosslinked tetrapeptide (A2pm->D-ala) tetrapeptide corsslinked tetrapeptide (A2pm->D-ala)) (middle of chain) ⇌ D-Alanine + three disacharide linked murein units (tetrapeptide crosslinked tetrapeptide (A2pm->D-ala) & tetrapeptide corsslinked tetrapeptide (A2pm->D-ala)) (middle of chain)  (cytosol)

188. murein D,D-carboxypeptidase (murein5p5p) (periplasm), EC 3.4.16.4
   H2O + two linked disacharide pentapeptide murein units (uncrosslinked, middle of chain) ⇌ D-Alanine + two linked disacharide pentapeptide and tetrapeptide murein units (uncrosslinked, middle of chain)  (cytosol)

189. murein D,D-carboxypeptidase (murein5p4p) (periplasm), EC 3.4.16.4
   H2O + two linked disacharide pentapeptide and tetrapeptide murein units (uncrosslinked, middle of chain) ⇌ D-Alanine + two linked disacharide tetrapeptide murein units (uncrosslinked, middle of chain)  (cytosol)

190. murein D,D-carboxypeptidase (murein5p3p) (periplasm), EC 3.4.16.4
   H2O + two linked disacharide pentapeptide and tripeptide murein units (uncrosslinked, middle of chain) ⇌ D-Alanine + two linked disacharide tetrapeptide and tripeptide murein units (uncrosslinked, middle of chain)  (cytosol)

191. murein L,D-carboxypeptidase (murein4p4p) (periplasm), EC 3.4.17.13
   H2O + two linked disacharide tetrapeptide murein units (uncrosslinked, middle of chain) ⇌ D-Alanine + two linked disacharide tetrapeptide and tripeptide murein units (uncrosslinked, middle of chain)  (cytosol)

192. murein L,D-carboxypeptidase (murein4p3p) (periplasm), EC 3.4.17.13
   H2O + two linked disacharide tetrapeptide and tripeptide murein units (uncrosslinked, middle of chain) ⇌ D-Alanine + two linked disacharide tripeptide murein units (uncrosslinked, middle of chain)  (cytosol)

193. D-alanine-poly(phosphoribitol) ligase, EC 6.1.1.13
   45 ATP + 45 D-Alanine + Prenol-45n teichoic acid → 45 PPi + 45 AMP + Prenol-45n teichoic acid-alanine substituted  (cytosol)

194. murein D,D-endopeptidase (murein5px4p) (periplasm)
   H2O + two disacharide linked murein units, pentapeptide crosslinked tetrapeptide (A2pm->D-ala) (middle of chain) ⇌ two linked disacharide pentapeptide and tetrapeptide murein units (uncrosslinked, middle of chain)  (cytosol)

195. 5'-ribonucleotide phosphohydrolase, EC 3.1.3.5
   H2O + 5'-Ribonucleotide → Phosphate + H+ + Ribonucleoside  (cytosol)

196. FACOAL140(ISO), EC 6.2.1.3
   ATP + CoA + H+ + fa1 → PPi + AMP + fa1coa  (cytosol)

197. isotetradecanoyl-glycerol-3-phosphate O-acyltransferase, EC 2.3.1.15
   Glycerol-3-phosphate + fa1coa → CoA + 1-isotetradecanoyl-sn-glycerol 3-phosphate  (cytosol)

198. isotetradecanoyl-1-acylglycerol-3-phosphate O-acyltransferase, EC 2.3.1.51
   fa1coa + 1-isotetradecanoyl-sn-glycerol 3-phosphate → CoA + 1,2-diisotetradecanoyl-sn-glycerol 3-phosphate  (cytosol)

199. FACOAL150(anteiso), EC 6.2.1.3
   ATP + CoA + H+ + fa4 → PPi + AMP + fa4coa  (cytosol)

200. anteisopentadecanoyl-glycerol-3-phosphate O-acyltransferase, EC 2.3.1.15
   Glycerol-3-phosphate + fa4coa → CoA + 1-anteisopentadecanoyl-sn-glycerol 3-phosphate  (cytosol)

201. anteisopentadecanoyl-1-acylglycerol-3-phosphate O-acyltransferase, EC 2.3.1.51
   fa4coa + 1-anteisopentadecanoyl-sn-glycerol 3-phosphate → CoA + 1,2-dianteisopentadecanoyl-sn-glycerol 3-phosphate  (cytosol)

202. FACOAL150(ISO), EC 6.2.1.3
   ATP + CoA + H+ + fa3 → PPi + AMP + fa3coa  (cytosol)

203. isopentadecanoyl-glycerol-3-phosphate O-acyltransferase, EC 2.3.1.15
   Glycerol-3-phosphate + fa3coa → CoA + 1-isopentadecanoyl-sn-glycerol 3-phosphate  (cytosol)

204. isopentadecanoyl-1-acylglycerol-3-phosphate O-acyltransferase, EC 2.3.1.51
   fa3coa + 1-isopentadecanoyl-sn-glycerol 3-phosphate → CoA + 1,2-diisopentadecanoyl-sn-glycerol 3-phosphate  (cytosol)

205. FACOAL160(ISO), EC 6.2.1.3
   ATP + CoA + H+ + fa6 → PPi + AMP + fa6coa  (cytosol)

206. isohexadecanoyl-glycerol-3-phosphate O-acyltransferase, EC 2.3.1.15
   Glycerol-3-phosphate + fa6coa → CoA + 1-isohexadecanoyl-sn-glycerol 3-phosphate  (cytosol)

207. isohexadecanoyl-1-acylglycerol-3-phosphate O-acyltransferase, EC 2.3.1.51
   fa6coa + 1-isohexadecanoyl-sn-glycerol 3-phosphate → CoA + 1,2-diisohexadecanoyl-sn-glycerol 3-phosphate  (cytosol)

208. FACOAL170(anteiso), EC 6.2.1.3
   ATP + CoA + H+ + fa12 → PPi + AMP + fa12coa  (cytosol)

209. anteisoheptadecanoyl-glycerol-3-phosphate O-acyltransferase, EC 2.3.1.15
   Glycerol-3-phosphate + fa12coa → CoA + 1-anteisoheptadecanoyl-sn-glycerol 3-phosphate  (cytosol)

210. anteisoheptadecanoyl-1-acylglycerol-3-phosphate O-acyltransferase, EC 2.3.1.51
   fa12coa + 1-anteisoheptadecanoyl-sn-glycerol 3-phosphate → CoA + 1,2-dianteisoheptadecanoyl-sn-glycerol 3-phosphate  (cytosol)

211. FACOAL170(ISO), EC 6.2.1.3
   ATP + CoA + H+ + fa11 → PPi + AMP + fa11coa  (cytosol)

212. isoheptadecanoyl-glycerol-3-phosphate O-acyltransferase, EC 2.3.1.15
   Glycerol-3-phosphate + fa11coa → CoA + 1-isoheptadecanoyl-sn-glycerol 3-phosphate  (cytosol)

213. isoheptadecanoyl-1-acylglycerol-3-phosphate O-acyltransferase, EC 2.3.1.51
   fa11coa + 1-isoheptadecanoyl-sn-glycerol 3-phosphate → CoA + 1,2-diisoheptadecanoyl-sn-glycerol 3-phosphate  (cytosol)

214. tetradecanoyl-ACP:[acyl-carrier-protein] transferase, EC 2.3.1.1
   CoA + Myristoyl-ACP ⇌ Myristoyl-CoA + ACP  (cytosol)

215. myristoyl-glycerol-3-phosphate O-acyltransferase, EC 2.3.1.15
   Glycerol-3-phosphate + Myristoyl-CoA → CoA + 1-tetradecanoyl-sn-glycerol 3-phosphate  (cytosol)